AGORA2 Bacteroides uniformis ERR1203944: Cholesterol metabolism
Organism: Bacteroides uniformis ERR1203944
4 reactions and 3 genes.

reaction | equation | compartment | EC | gene rule | PMID
Dimethylallyltranstransferase | Dimethylallyl diphosphate + Isopentenyl diphosphate -> Geranyl diphosphate + Diphosphate | cytosol | 2.5.1.1 | unknown genes and ERR1203944.contigs.RAST.CDS.3513 and unknown gene | -
Geranyltranstransferase | Geranyl diphosphate + Isopentenyl diphosphate -> Farnesyl diphosphate + Diphosphate | cytosol | 2.5.1.10 | unknown genes and ERR1203944.contigs.RAST.CDS.3513 | -
Farnesyltranstransferase | Farnesyl diphosphate + Isopentenyl diphosphate -> 2-trans,6-trans,10-trans-geranylgeranyl diphosphate(3-) + Diphosphate | cytosol | 2.5.1.29 | ERR1203944.contigs.RAST.CDS.3513 | -
Farnesyltranstransferase (Trans, Trans, Cis-Geranylgeranyl Diphosphate-Generating) | Farnesyl diphosphate + Isopentenyl diphosphate -> Diphosphate + trans,trans,cis-Geranylgeranyl diphosphate | cytosol | 2.5.1.- | ERR1203944.contigs.RAST.CDS.3021 or ERR1203944.contigs.RAST.CDS.2082 | -